MapMan bin: Cell cycle organisation > organelle division > plastid division > peptidoglycan system > GlcNAc:UDP-N-acetylmuramic acid pentapeptide-PP-undecaprenol formation
Species: Arabidopsis thaliana
Database: MapMan bin assignment (PLAZA 5.0)
Identifier: 13.6.1.8.3
Parent bin: Cell cycle organisation > organelle division > plastid division > peptidoglycan system
Child terms with annotated genes: Cell cycle organisation > organelle division > plastid division > peptidoglycan system > GlcNAc:UDP-N-acetylmuramic acid pentapeptide-PP-undecaprenol formation > enzyme MraY (1); Cell cycle organisation > organelle division > plastid division > peptidoglycan system > GlcNAc:UDP-N-acetylmuramic acid pentapeptide-PP-undecaprenol formation > enzyme MurG (1)

Cell cycle organisation > organelle division > plastid division > peptidoglycan system > GlcNAc:UDP-N-acetylmuramic acid pentapeptide-PP-undecaprenol formation > enzyme MraY (1):
- TRANS11 (translocase 11)

Cell cycle organisation > organelle division > plastid division > peptidoglycan system > GlcNAc:UDP-N-acetylmuramic acid pentapeptide-PP-undecaprenol formation > enzyme MurG (1):
AT1G73740
